Retrograde endocannabinoid signaling - Ochotona curzoniae (black-lipped pika)
KEGG pathway ocz04723
Organism: Ochotona curzoniae (black-lipped pika) (Eukaryotes > Animals > Mammals > Lagomorpha)
Projected from a reference pathway through KEGG orthologs, so not all of it need apply to this organism.
Class: Organismal Systems > Nervous system

Endogenous cannabinoids (endocannabinoids) serve as retrograde messengers at synapses in various regions of the brain. The family of endocannabinoids includes at least five derivatives of arachidonic acid; the two best characterized are arachydonoyl ethanolamide (anandamide, AEA) and 2-arachydonoil glycerol (2AG). They are released from postsynaptic neurons upon postsynaptic depolarization and/or receptor activation. The released endocannabinoids then activate the CB1 receptors (CB1R) at presynaptic terminals and suppress the release of inhibitory transmitter GABA (depolarization-induced suppression of inhibition, DSI) or excitatory transmitter glutamate (depolarization-induced suppression of excitation, DSE) by inhibiting Ca2+ channels. Besides the well-known expression of the CB1R in the plasma membrane, this receptor is also present in mitochondrial membranes, where it reduces the mitochondrial respiration and contributes to DSI. Whereas DSI and DSE result in short-term synaptic plasticity, endocannabinoids also mediate long-term synaptic changes (eCB-LTD). Persistent activation of CB1 receptors over a period of minutes triggers eCB-LTD by a RIM1alpha-dependent mechanism.

[Interactions and regulation (reference wiring, genes placed by orthology)]
  L-Glutamate activates GRIA1 group (GRIA1, GRIA2, GRIA3, GRIA4) and GRM5.
  GRM5 activates GNAQ.
  GNAQ activates PLCB2 group (PLCB2, PLCB3, PLCB1, PLCB4).
  PLCB2 group activates Diacylglycerol.
  Diacylglycerol activates PRKCA/PRKCB/PRKCG.
  D-myo-Inositol 1,4,5-trisphosphate activates ITPR1/ITPR2.
  Calcium cation activates PRKCA/PRKCB/PRKCG.
  2-Arachidonoylglycerol activates CNR1.
  CNR1 activates GNAI1 group (GNAI1, GNAI2, GNAI3, GNAO1, GNB1, GNB2, GNB3, GNB4, GNB5, GNG2, GNG3, GNG4, GNG5, GNG7, GNG8, GNG10, GNG11, GNG12, GNG14, GNG13, GNGT1, GNGT2, 121166495 [GNAI], 121162958 [GNG5]).
  GNAI1 group activates KCNJ3 group (KCNJ3, KCNJ6, KCNJ9, KCNJ5) and MAPK3 group (MAPK3, MAPK1, MAPK9, MAPK10, MAPK8, MAPK14, MAPK13, MAPK12, MAPK11).
  GNAI1 group inhibits CACNA1A/CACNA1B and ADCY1 group (ADCY1, ADCY2, ADCY3, ADCY4, ADCY5, ADCY6, ADCY7, ADCY8, ADCY9, 121167840 [ADCY9]).
  Anandamide activates CNR1.
  ADCY1 group activates 3',5'-Cyclic AMP.
  3',5'-Cyclic AMP activates PRKACB/PRKACA/121169193 [PKA].
  2-Arachidonoylglycerol is linked to CNR1 (relation type not given).
  CNR1 is linked to GNAI1 group (relation type not given).
  GNAI1 group is linked to ADCY1 group (relation type not given).
  ADCY1 group is linked to 3',5'-Cyclic AMP (relation type not given).
  3',5'-Cyclic AMP is linked to PRKACB/PRKACA/121169193 [PKA] (relation type not given).
  PRKACB/PRKACA/121169193 [PKA] inhibits NDUFV1 group (NDUFV1, NDUFV2, NDUFV3, NDUFA1, NDUFA2, NDUFA3, COXFA4, COXFA4L2, NDUFA5, NDUFA6, NDUFA7, NDUFA8, NDUFA9, NDUFA10, NDUFAB1, NDUFA11, NDUFA12, NDUFA13, NDUFB1, NDUFB2, NDUFB3, NDUFB4, NDUFB5, NDUFB7, NDUFB8, NDUFB9, NDUFS1, NDUFS2, NDUFS3, NDUFS4, NDUFS5, NDUFS6, NDUFS7, NDUFS8, NDUFC1, NDUFC2, 121147405 [NDUFV2], 121156541 [NDUFA1], 121146818 [NDUFA4], 121153457 [NDUFA5], 121168109 [NDUFB3]).
  Anandamide is linked to CNR1 (relation type not given).

[Genes]
  MGLL (121166167): acylglycerol lipase [K01054; EC 3.1.1.23]
  PRKCA (121162506): (RefSeq) protein kinase C alpha type isoform X1 [K02677; EC 2.7.11.13]
  NDUFS1 (121159427): NADH dehydrogenase (ubiquinone) Fe-S protein 1 [K03934; EC 7.1.1.2]
  NDUFS2 (121171472): NADH dehydrogenase (ubiquinone) Fe-S protein 2 [K03935; EC 7.1.1.2]
  NDUFS3 (121156471): NADH dehydrogenase (ubiquinone) Fe-S protein 3 [K03936; EC 7.1.1.2]
  NDUFS4 (121154527): NADH dehydrogenase (ubiquinone) Fe-S protein 4 [K03937]
  NDUFS5 (121152373): NADH dehydrogenase (ubiquinone) Fe-S protein 5 [K03938]
  NDUFS6 (121154609): NADH dehydrogenase (ubiquinone) Fe-S protein 6 [K03939]
  NDUFS7 (121163077): NADH dehydrogenase (ubiquinone) Fe-S protein 7 [K03940; EC 7.1.1.2]
  NDUFS8 (121150227): NADH dehydrogenase (ubiquinone) Fe-S protein 8 [K03941; EC 7.1.1.2]
  NDUFV1 (121150019): NADH dehydrogenase (ubiquinone) flavoprotein 1 [K03942; EC 7.1.1.2]
  121147405: NADH dehydrogenase (ubiquinone) flavoprotein 2 [K03943; EC 7.1.1.2]
  NDUFV2 (121149930): NADH dehydrogenase (ubiquinone) flavoprotein 2 [K03943; EC 7.1.1.2]
  NDUFV3 (121160677): NADH dehydrogenase (ubiquinone) flavoprotein 3 [K03944]
  121156541: NADH dehydrogenase (ubiquinone) 1 alpha subcomplex subunit 1 [K03945]
  NDUFA1 (121169190): NADH dehydrogenase (ubiquinone) 1 alpha subcomplex subunit 1 [K03945]
  NDUFA2 (121151110): NADH dehydrogenase (ubiquinone) 1 alpha subcomplex subunit 2 [K03946]
  NDUFA3 (121154958): NADH dehydrogenase [ubiquinone] 1 alpha subcomplex subunit 3 [K03947]
  COXFA4 (121145812): NADH dehydrogenase (ubiquinone) 1 alpha subcomplex subunit 4 [K03948]
  121146818: NADH dehydrogenase (ubiquinone) 1 alpha subcomplex subunit 4 [K03948]
  COXFA4L2 (121163052): NADH dehydrogenase (ubiquinone) 1 alpha subcomplex subunit 4 [K03948]
  121153457: NADH dehydrogenase (ubiquinone) 1 alpha subcomplex subunit 5 [K03949]
  NDUFA5 (121170912): NADH dehydrogenase (ubiquinone) 1 alpha subcomplex subunit 5 [K03949]
  NDUFA6 (121160859): NADH dehydrogenase (ubiquinone) 1 alpha subcomplex subunit 6 [K03950]
  NDUFA7 (121163040): NADH dehydrogenase (ubiquinone) 1 alpha subcomplex subunit 7 [K03951]
  NDUFA8 (121144719): NADH dehydrogenase (ubiquinone) 1 alpha subcomplex subunit 8 [K03952]
  NDUFA9 (121155441): NADH dehydrogenase (ubiquinone) 1 alpha subcomplex subunit 9 [K03953]
  NDUFA10 (121151143): NADH dehydrogenase (ubiquinone) 1 alpha subcomplex subunit 10 [K03954]
  NDUFAB1 (121151609): NADH dehydrogenase (ubiquinone) 1 alpha/beta subcomplex 1, acyl-carrier protein [K03955]
  NDUFA11 (121163412): NADH dehydrogenase (ubiquinone) 1 alpha subcomplex subunit 11 [K03956]
  NDUFB1 (121152896): NADH dehydrogenase (ubiquinone) 1 beta subcomplex subunit 1 [K03957]
  NDUFB2 (121170928): NADH dehydrogenase (ubiquinone) 1 beta subcomplex subunit 2 [K03958]
  NDUFB3 (121150783): NADH dehydrogenase (ubiquinone) 1 beta subcomplex subunit 3 [K03959]
  121168109: NADH dehydrogenase (ubiquinone) 1 beta subcomplex subunit 3 [K03959]
  NDUFB4 (121171293): NADH dehydrogenase (ubiquinone) 1 beta subcomplex subunit 4 [K03960]
  NDUFB5 (121171221): NADH dehydrogenase (ubiquinone) 1 beta subcomplex subunit 5 [K03961]
  NDUFB7 (121163415): NADH dehydrogenase (ubiquinone) 1 beta subcomplex subunit 7 [K03963]
  NDUFB8 (121164238): NADH dehydrogenase (ubiquinone) 1 beta subcomplex subunit 8 [K03964]
  NDUFB9 (121155876): NADH dehydrogenase (ubiquinone) 1 beta subcomplex subunit 9 [K03965]
  NDUFC1 (121147064): NADH dehydrogenase (ubiquinone) 1 subunit C1 [K03967]
  NDUFC2 (121145432): NADH dehydrogenase (ubiquinone) 1 subunit C2 [K03968]
  CNR1 (121158375): cannabinoid receptor 1 [K04277]
  CACNA1A (121163255): voltage-dependent calcium channel P/Q type alpha-1A [K04344]
  PRKACB (121161067): (RefSeq) cAMP-dependent protein kinase catalytic subunit beta isoform X1 [K04345; EC 2.7.11.11]
  PRKACA (121163359): (RefSeq) cAMP-dependent protein kinase catalytic subunit alpha isoform X1 [K04345; EC 2.7.11.11]
  121169193: cAMP-dependent protein kinase catalytic subunit alpha-like [K04345; EC 2.7.11.11]
  GNG12 (121155213): (RefSeq) guanine nucleotide-binding protein G(I)/G(S)/G(O) subunit gamma-12 [K04347]
  GNG14 (121163048): (RefSeq) putative guanine nucleotide-binding protein G(I)/G(S)/G(O) subunit gamma-14 [K04347]
  MAPK3 (121151568): (RefSeq) mitogen-activated protein kinase 3 [K04371; EC 2.7.11.24]
  MAPK1 (121171962): (RefSeq) mitogen-activated protein kinase 1 isoform X1 [K04371; EC 2.7.11.24]
  MAPK9 (121145550): mitogen-activated protein kinase 8/9/10 (c-Jun N-terminal kinase) [K04440; EC 2.7.11.24]
  MAPK10 (121147366): mitogen-activated protein kinase 8/9/10 (c-Jun N-terminal kinase) [K04440; EC 2.7.11.24]
  MAPK8 (121149874): mitogen-activated protein kinase 8/9/10 (c-Jun N-terminal kinase) [K04440; EC 2.7.11.24]
  MAPK14 (121158520): p38 MAP kinase [K04441; EC 2.7.11.24]
  MAPK13 (121158521): p38 MAP kinase [K04441; EC 2.7.11.24]
  MAPK12 (121163917): p38 MAP kinase [K04441; EC 2.7.11.24]
  MAPK11 (121163930): p38 MAP kinase [K04441; EC 2.7.11.24]
  GNAO1 (121158075): (RefSeq) guanine nucleotide-binding protein G(o) subunit alpha isoform X1 [K04534]
  GNB1 (121161430): (RefSeq) guanine nucleotide-binding protein G(I)/G(S)/G(T) subunit beta-1 isoform X1 [K04536]
  GNB2 (121151479): (RefSeq) guanine nucleotide-binding protein G(I)/G(S)/G(T) subunit beta-2 isoform X1 [K04537]
  GNB4 (121171127): (RefSeq) guanine nucleotide-binding protein subunit beta-4 [K04538]
  GNB5 (121148589): (RefSeq) guanine nucleotide-binding protein subunit beta-5 [K04539]
  GNG3 (121157620): guanine nucleotide-binding protein G(I)/G(S)/G(O) subunit gamma-3 [K04540]
  GNG4 (121148008): guanine nucleotide-binding protein G(I)/G(S)/G(O) subunit gamma-4 [K04541]
  GNG5 (121161073): (RefSeq) guanine nucleotide-binding protein G(I)/G(S)/G(O) subunit gamma-5 [K04542]
  121162958: guanine nucleotide-binding protein G(I)/G(S)/G(O) subunit gamma-5-like [K04542]
  GNG7 (121163065): (RefSeq) guanine nucleotide-binding protein G(I)/G(S)/G(O) subunit gamma-7 [K04543]
  GNG8 (121155087): guanine nucleotide-binding protein G(I)/G(S)/G(O) subunit gamma-8 [K04544]
  GNG10 (121144627): guanine nucleotide-binding protein G(I)/G(S)/G(O) subunit gamma-10 [K04545]
  GNG11 (121145733): guanine nucleotide-binding protein G(I)/G(S)/G(O) subunit gamma-11 [K04546]
  GNG13 (121151798): guanine nucleotide-binding protein G(I)/G(S)/G(O) subunit gamma-13 [K04547]
  GNGT1 (121145732): guanine nucleotide-binding protein G(T) subunit gamma-T1 [K04548]
  GNGT2 (121170312): guanine nucleotide-binding protein G(I)/G(S)/G(O) subunit gamma-T2 [K04549]
  GRM5 (121145252): metabotropic glutamate receptor 5 [K04604]
  GNAI1 (121150320): (RefSeq) guanine nucleotide-binding protein G(i) subunit alpha-1 [K04630]
  GNAI2 (121165719): (RefSeq) guanine nucleotide-binding protein G(i) subunit alpha-2 isoform X1 [K04630]
  121166495: guanine nucleotide-binding protein G(i) subunit alpha-3-like [K04630]
  GNAI3 (121168818): (RefSeq) guanine nucleotide-binding protein G(i) subunit alpha-3 [K04630]
  GNAQ (121162037): (RefSeq) guanine nucleotide-binding protein G(q) subunit alpha isoform X1 [K04634]
  CACNA1B (121144561): voltage-dependent calcium channel N type alpha-1B [K04849]
  CACNA1C (121151018): voltage-dependent calcium channel L type alpha-1C [K04850]
  121167446: voltage-dependent calcium channel L type alpha-1C [K04850]
  CACNA1D (121165781): voltage-dependent calcium channel L type alpha-1D [K04851]
  CACNA1F (121170417): voltage-dependent calcium channel L type alpha-1F [K04853]
  CACNA1S (121159818): voltage-dependent calcium channel L type alpha-1S [K04857]
  ITPR1 (121166067): inositol 1,4,5-triphosphate receptor type 1 [K04958]
  ITPR2 (121161141): inositol 1,4,5-triphosphate receptor type 2 [K04959]
  KCNJ3 (121150858): potassium inwardly-rectifying channel subfamily J member 3 [K04997]
  KCNJ5 (121164520): potassium inwardly-rectifying channel subfamily J member 5 [K04999]
  KCNJ6 (121156918): potassium inwardly-rectifying channel subfamily J member 6 [K05000]
  KCNJ9 (121171614): potassium inwardly-rectifying channel subfamily J member 9 [K05002]
  GABRA4 (121146462): gamma-aminobutyric acid receptor subunit alpha [K05175]
  GABRA2 (121146660): gamma-aminobutyric acid receptor subunit alpha [K05175]
  GABRA5 (121148619): gamma-aminobutyric acid receptor subunit alpha [K05175]
  GABRA1 (121153217): gamma-aminobutyric acid receptor subunit alpha [K05175]
  GABRA6 (121153228): gamma-aminobutyric acid receptor subunit alpha [K05175]
  GABRA3 (121169332): gamma-aminobutyric acid receptor subunit alpha [K05175]
  GABRB1 (121146466): gamma-aminobutyric acid receptor subunit beta [K05181]
  GABRB3 (121148633): gamma-aminobutyric acid receptor subunit beta [K05181]
  GABRB2 (121153246): gamma-aminobutyric acid receptor subunit beta [K05181]
  GABRD (121161426): gamma-aminobutyric acid receptor subunit delta [K05184]
  GABRE (121169394): gamma-aminobutyric acid receptor subunit epsilon [K05185]
  GABRG1 (121146538): gamma-aminobutyric acid receptor subunit gamma [K05186]
  GABRG3 (121149031): gamma-aminobutyric acid receptor subunit gamma [K05186]
  GABRG2 (121153186): gamma-aminobutyric acid receptor subunit gamma [K05186]
  GABRP (121153971): gamma-aminobutyric acid receptor subunit pi [K05189]
  GABRR3 (121156862): gamma-aminobutyric acid receptor subunit rho [K05190]
  GABRR1 (121158380): gamma-aminobutyric acid receptor subunit rho [K05190]
  GABRR2 (121158381): gamma-aminobutyric acid receptor subunit rho [K05190]
  GABRQ (121169423): gamma-aminobutyric acid receptor subunit theta [K05192]
  GRIA1 (121165249): glutamate receptor 1 [K05197]
  GRIA2 (121150422): glutamate receptor 2 [K05198]
  GRIA3 (121169330): glutamate receptor 3 [K05199]
  GRIA4 (121154274): glutamate receptor 4 [K05200]
  PLCB2 (121148559): (RefSeq) 1-phosphatidylinositol 4,5-bisphosphate phosphodiesterase beta-2 isoform X1 [K05858; EC 3.1.4.11]
  PLCB3 (121150217): (RefSeq) 1-phosphatidylinositol 4,5-bisphosphate phosphodiesterase beta-3 isoform X1 [K05858; EC 3.1.4.11]
  PLCB1 (121157016): (RefSeq) 1-phosphatidylinositol 4,5-bisphosphate phosphodiesterase beta-1 isoform X1 [K05858; EC 3.1.4.11]
  PLCB4 (121157174): (RefSeq) 1-phosphatidylinositol 4,5-bisphosphate phosphodiesterase beta-4 isoform X1 [K05858; EC 3.1.4.11]
  GNB3 (121155582): (RefSeq) guanine nucleotide-binding protein G(I)/G(S)/G(T) subunit beta-3 isoform X1 [K07825]
  GNG2 (121149343): (RefSeq) guanine nucleotide-binding protein G(I)/G(S)/G(O) subunit gamma-2 [K07826]
  ADCY1 (121145781): adenylate cyclase 1 [K08041; EC 4.6.1.1]
  ADCY2 (121154425): adenylate cyclase 2 [K08042; EC 4.6.1.1]
  ADCY3 (121164722): adenylate cyclase 3 [K08043; EC 4.6.1.1]
  ADCY4 (121148746): adenylate cyclase 4 [K08044; EC 4.6.1.1]
  ADCY5 (121171163): adenylate cyclase 5 [K08045; EC 4.6.1.1]
  ADCY6 (121155232): adenylate cyclase 6 [K08046; EC 4.6.1.1]
  ADCY7 (121158099): adenylate cyclase 7 [K08047; EC 4.6.1.1]
  ADCY8 (121155949): adenylate cyclase 8 [K08048; EC 4.6.1.1]
  ADCY9 (121151714): adenylate cyclase 9 [K08049; EC 4.6.1.1]
  121167840: adenylate cyclase 9 [K08049; EC 4.6.1.1]
  NDUFA12 (121156794): NADH dehydrogenase (ubiquinone) 1 alpha subcomplex subunit 12 [K11352]
  NDUFA13 (121160422): NADH dehydrogenase (ubiquinone) 1 alpha subcomplex subunit 13 [K11353]
  PTGS2 (121159914): prostaglandin-endoperoxide synthase 2 [K11987; EC 1.14.99.1]
  SLC17A7 (121155130): MFS transporter, ACS family, solute carrier family 17 (sodium-dependent inorganic phosphate cotransporter), member 6/7/8 [K12302]
  SLC17A6 (121156506): MFS transporter, ACS family, solute carrier family 17 (sodium-dependent inorganic phosphate cotransporter), member 6/7/8 [K12302]
  SLC17A8 (121163307): MFS transporter, ACS family, solute carrier family 17 (sodium-dependent inorganic phosphate cotransporter), member 6/7/8 [K12302]
  ABHD6 (121165805): abhydrolase domain-containing protein 6 [K13700; EC 3.1.1.23]
  DAGLA (121157658): sn1-specific diacylglycerol lipase [K13806; EC 3.1.1.116]
  DAGLB (121162774): sn1-specific diacylglycerol lipase [K13806; EC 3.1.1.116]
  SLC32A1 (121157096): solute carrier family 32 (vesicular inhibitory amino acid transporter) [K15015]
  RIMS1 (121158705): (RefSeq) LOW QUALITY PROTEIN: regulating synaptic membrane exocytosis protein 1 [K15291]
  FAAH (121154791): fatty acid amide hydrolase [K15528; EC 3.5.1.99]
  PRKCB (121151603): classical protein kinase C beta type [K19662; EC 2.7.11.13]
  PRKCG (121154931): classical protein kinase C gamma type [K19663; EC 2.7.11.13]
